Tetrahydrofolate biosynthesis in Naumannella halotolerans

Class: Cofactor biosynthesis. Proteins placed by automatic annotation (unreviewed entries).

Sub-pathway: 2-amino-4-hydroxy-6-hydroxymethyl-7,8-dihydropteridine diphosphate from 7,8-dihydroneopterin triphosphate
Step 3 of 4: dihydroneopterin aldolase (EC 4.1.2.25). Genes: CLV29_2963 (A0A4R7IYY6)
  7,8-dihydroneopterin = 6-hydroxymethyl-7,8-dihydropterin + glycolaldehyde [RHEA:10540]
Step 4 of 4: 2-amino-4-hydroxy-6-hydroxymethyldihydropteridine diphosphokinase (EC 2.7.6.3). Genes: CLV29_2964 (A0A4R7IYT2)
  6-hydroxymethyl-7,8-dihydropterin + ATP = (7,8-dihydropterin-6-yl)methyl diphosphate + AMP + H(+) [RHEA:11412]

Sub-pathway: 5,6,7,8-tetrahydrofolate from 7,8-dihydrofolate
Step 1 of 1: dihydrofolate reductase (EC 1.5.1.3). Genes: CLV29_1721 (A0A4R7J980)
  (6S)-5,6,7,8-tetrahydrofolate + NADP(+) = 7,8-dihydrofolate + NADPH + H(+) [RHEA:15009]

Not placed at a step:
Other members. Genes: CLV29_1385 (A0A4R7JA14)
